Organism: Rattus norvegicus
EC: 2.1.1.201

Function:
Methyltransferase required for the conversion of 2-polyprenyl-6-methoxy-1,4-benzoquinol (DDMQH2) to 2-polyprenyl-3-methyl-6-methoxy-1,4-benzoquinol (DMQH2).

Reactions catalysed:
2-Hexaprenyl-6-methoxy-1,4-benzoquinone + S-Adenosylmethionine => 2-Hexaprenyl-3-methyl-6-methoxy-1,4 benzoquinone + S-Adenosylhomocysteine

Enzyme or complex: 2-methoxy-6-polyprenyl-1,4-benzoquinol methylase, mitochondrial (Coq5, UniProt Q4G064)